L-tryptophan biosynthesis in Nitrosomonas marina

Class: Amino-acid biosynthesis. Proteins placed by automatic annotation (unreviewed entries).

Sub-pathway: L-tryptophan from chorismate
Step 1 of 5: anthranilate synthase (EC 4.1.3.27). Genes: trpE (SAMN05216326_12020, A0A1I0DJE7)
  chorismate + L-glutamine = anthranilate + pyruvate + L-glutamate + H(+) [RHEA:21732]
Step 2 of 5: anthranilate phosphoribosyltransferase (EC 2.4.2.18). Genes: trpD (SAMN05216326_10877, A0A1I0AWU1)
  N-(5-phospho-beta-D-ribosyl)anthranilate + diphosphate = 5-phospho-alpha-D-ribose 1-diphosphate + anthranilate [RHEA:11768]
Step 3 of 5: phosphoribosylanthranilate isomerase (EC 5.3.1.24). Genes: trpF (SAMN05216326_103118, A0A1H9Z778)
  N-(5-phospho-beta-D-ribosyl)anthranilate = 1-(2-carboxyphenylamino)-1-deoxy-D-ribulose 5-phosphate [RHEA:21540]
Step 4 of 5: indole-3-glycerol-phosphate synthase (EC 4.1.1.48). Genes: trpC (SAMN05216326_10876, A0A1I0AVM1)
  1-(2-carboxyphenylamino)-1-deoxy-D-ribulose 5-phosphate + H(+) = (1S,2R)-1-C-(indol-3-yl)glycerol 3-phosphate + CO2 + H2O [RHEA:23476]
Step 5 of 5: tryptophan synthase (EC 4.2.1.20). Genes: trpB (SAMN05216326_103119, A0A1H9Z779), trpA (SAMN05216326_103120, A0A1H9Z7D8)
  (1S,2R)-1-C-(indol-3-yl)glycerol 3-phosphate + L-serine = D-glyceraldehyde 3-phosphate + L-tryptophan + H2O [RHEA:10532]
